Pathway: Ribosome - Comamonas flocculans
KEGG pathway cof03010
Organism: Comamonas flocculans (Prokaryotes > Bacteria > Betaproteobacteria > Comamonas)
Derived from the reference map by orthology, which does not show that the pathway is active here.
Class: Genetic Information Processing > Translation

## Genes
  FOZ74_04880: 16S ribosomal RNA [K01977]
  FOZ74_06395: 16S ribosomal RNA [K01977]
  FOZ74_13725: 16S ribosomal RNA [K01977]
  FOZ74_04865: 23S ribosomal RNA [K01980]
  FOZ74_06380: 23S ribosomal RNA [K01980]
  FOZ74_13740: 23S ribosomal RNA [K01980]
  rrf (FOZ74_04860): 5S ribosomal RNA [K01985]
  rrf (FOZ74_06375): 5S ribosomal RNA [K01985]
  rrf (FOZ74_13745): 5S ribosomal RNA [K01985]
  FOZ74_00210: 30S ribosomal protein S1 [K02945]
  rpsB (FOZ74_02025): 30S ribosomal protein S2 [K02967]
  rpsC (FOZ74_05395): 30S ribosomal protein S3 [K02982]
  rpsD (FOZ74_08930): 30S ribosomal protein S4 [K02986]
  FOZ74_08895: 30S ribosomal protein S5 [K02988]
  rpsF (FOZ74_12005): 30S ribosomal protein S6 [K02990]
  rpsG (FOZ74_05445): 30S ribosomal protein S7 [K02992]
  rpsH (FOZ74_08880): 30S ribosomal protein S8 [K02994]
  rpsI (FOZ74_10445): 30S ribosomal protein S9 [K02996]
  rpsJ (FOZ74_05430): 30S ribosomal protein S10 [K02946]
  rpsK (FOZ74_08925): 30S ribosomal protein S11 [K02948]
  rpsL (FOZ74_05450): 30S ribosomal protein S12 [K02950]
  rpsM (FOZ74_08920): 30S ribosomal protein S13 [K02952]
  rpsN (FOZ74_08875): 30S ribosomal protein S14 [K02954]
  rpsO (FOZ74_02305): 30S ribosomal protein S15 [K02956]
  rpsP (FOZ74_04355): 30S ribosomal protein S16 [K02959]
  rpsQ (FOZ74_05380): 30S ribosomal protein S17 [K02961]
  rpsR (FOZ74_12015): 30S ribosomal protein S18 [K02963]
  rpsS (FOZ74_05405): 30S ribosomal protein S19 [K02965]
  rpsT (FOZ74_15935): 30S ribosomal protein S20 [K02968]
  rpsU (FOZ74_13540): 30S ribosomal protein S21 [K02970]
  FOZ74_14760: ubiquitin [K02927]
  rplA (FOZ74_06330): 50S ribosomal protein L1 [K02863]
  rplB (FOZ74_05410): 50S ribosomal protein L2 [K02886]
  rplC (FOZ74_05425): 50S ribosomal protein L3 [K02906]
  rplD (FOZ74_05420): 50S ribosomal protein L4 [K02926]
  rplE (FOZ74_08870): 50S ribosomal protein L5 [K02931]
  rplF (FOZ74_08885): 50S ribosomal protein L6 [K02933]
  FOZ74_12020: 50S ribosomal protein L9 [K02939]
  FOZ74_06325: 50S ribosomal protein L10 [K02864]
  rplK (FOZ74_06335): 50S ribosomal protein L11 [K02867]
  FOZ74_06320: 50S ribosomal protein L7/L12 [K02935]
  rplM (FOZ74_10440): 50S ribosomal protein L13 [K02871]
  rplN (FOZ74_08860): 50S ribosomal protein L14 [K02874]
  rplO (FOZ74_08905): 50S ribosomal protein L15 [K02876]
  rplP (FOZ74_05390): 50S ribosomal protein L16 [K02878]
  rplQ (FOZ74_08940): 50S ribosomal protein L17 [K02879]
  FOZ74_08890: 50S ribosomal protein L18 [K02881]
  FOZ74_04340: 50S ribosomal protein L19 [K02884]
  rplT (FOZ74_03110): 50S ribosomal protein L20 [K02887]
  rplU (FOZ74_00985): 50S ribosomal protein L21 [K02888]
  FOZ74_05400: 50S ribosomal protein L22 [K02890]
  FOZ74_05415: 50S ribosomal protein L23 [K02892]
  rplX (FOZ74_08865): 50S ribosomal protein L24 [K02895]
  FOZ74_13265: 50S ribosomal protein L25/general stress protein Ctc [K02897]
  FOZ74_00990: 50S ribosomal protein L27 [K02899]
  rpmB (FOZ74_02770): 50S ribosomal protein L28 [K02902]
  FOZ74_05385: 50S ribosomal protein L29 [K02904]
  rpmD (FOZ74_08900): 50S ribosomal protein L30 [K02907]
  FOZ74_11250: type B 50S ribosomal protein L31 [K02909]
  rpmF (FOZ74_03580): 50S ribosomal protein L32 [K02911]
  rpmG (FOZ74_02775): 50S ribosomal protein L33 [K02913]
  rpmH (FOZ74_06965): 50S ribosomal protein L34 [K02914]
  rpmI (FOZ74_03105): 50S ribosomal protein L35 [K02916]
  rpmJ (FOZ74_08915): 50S ribosomal protein L36 [K02919]
